EMBL GEMs Actinomadura latina NBRC 106108: Inorganic Ion Transport and Metabolism
Organism: Actinomadura latina NBRC 106108
37 reactions and 23 genes.
The model file names no subsystems; reactions are grouped by the subsystem or pathway that their identifiers have in BiGG, VMH, KEGG or MetaCyc, so a group may be only a fragment of its pathway.

1. Chloride transport out via proton antiport (2:1) (periplasm)
   H+ [cytosol] + 2 Chloride [periplasm] -> 2 Chloride [cytosol] + H+ [periplasm]
   Genes: WP_083946609.1

2. Cobalt (Co+2) ABC transporter (periplasm)
   ATP [cytosol] + Co2+ [cytosol] + H2O [cytosol] -> ADP [cytosol] + H+ [cytosol] + Phosphate [cytosol] + Co2+ [periplasm]
   Genes: WP_067628916.1 or WP_083946807.1

3. Cobalt (Co+2) transport out via proton antiport (periplasm)
   Co2+ [cytosol] + H+ [periplasm] -> H+ [cytosol] + Co2+ [periplasm]
   Genes: WP_067628908.1 or WP_067635578.1

4. Cuprous Oxidase (Cu+1), EC 1.16.3
   4 Cu+ + 4 H+ + O2 -> 4 Cu2+ + 2 H2O  (periplasm)
   Genes: WP_067635608.1

5. Copper (Cu+2) ABC transporter (periplasm), EC 3.6.3.4
   ATP [cytosol] + Cu2+ [cytosol] + H2O [cytosol] -> ADP [cytosol] + H+ [cytosol] + Phosphate [cytosol] + Cu2+ [periplasm]
   Genes: WP_067628916.1 or WP_083946807.1

6. Glycosyl transferase
   Enterochelin + UDPglucose -> H+ + UDP + Enterobactin monoglycosylated  (cytosol)

7. Glycosyl transferase
   UDPglucose + Enterobactin monoglycosylated -> H+ + UDP + Salmochelin-S4  (cytosol)

8. FMNH2-dependent monooxygenase (methanesulfonate), EC 1.14.14.5
   Reduced FMN + Methanesulfonate + O2 -> Formaldehyde + FMN + H+ + H2O + Sulfite  (cytosol)
   Genes: WP_067634195.1 or WP_067640878.1

9. FMNH2-dependent monooxygenase (butanesulfonate), EC 1.14.14.5
   Butanesulfonate + Reduced FMN + O2 -> Butanal + FMN + H+ + H2O + Sulfite  (cytosol)
   Genes: WP_067634195.1 or WP_067640878.1

10. Enterochelin transport (secretion periplasm)
   Enterochelin [periplasm] + H+ [periplasm] -> H+ [cytosol] + Enterochelin [extracellular space]

11. Mercury (Hg+2) ABC transporter (periplasm)
   ATP [cytosol] + H2O [cytosol] + Hg2+ [cytosol] -> ADP [cytosol] + H+ [cytosol] + Phosphate [cytosol] + Hg2+ [periplasm]
   Genes: WP_067628916.1 or WP_083946807.1

12. Mercury (Hg+2) transport out via proton antiport (periplasm)
   Hg2+ [cytosol] + H+ [periplasm] -> H+ [cytosol] + Hg2+ [periplasm]
   Genes: WP_067628908.1

13. Magnesium (Mg+2) ABC transporter (ubtake, periplasm), EC 3.6.3.2
   ATP [cytosol] + H2O [cytosol] + Magnesium [periplasm] -> ADP [cytosol] + H+ [cytosol] + Magnesium [cytosol] + Phosphate [cytosol]
   Genes: WP_067637160.1 or WP_067637376.1 or WP_083946001.1

14. Molybdate transport via ABC system (periplasm), EC 3.6.3.29
   ATP [cytosol] + H2O [cytosol] + Molybdate [periplasm] -> ADP [cytosol] + H+ [cytosol] + Molybdate [cytosol] + Phosphate [cytosol]

15. Sodium proton antiporter (H:NA is 2) (periplasm)
   Sodium [cytosol] + 2 H+ [periplasm] -> 2 H+ [cytosol] + Sodium [periplasm]
   Genes: WP_067628996.1 or WP_083946610.1

16. Sodium transport out via proton antiport (cytoplasm to periplasm)
   Sodium [cytosol] + H+ [periplasm] -> H+ [cytosol] + Sodium [periplasm]
   Genes: WP_067634753.1 or WP_067635522.1

17. Ammonia reversible transport (periplasm)
   Ammonium [periplasm] <-> Ammonium [cytosol]
   Genes: none (spontaneous)

18. Nickle (Ni+2) ABC transporter (periplasm), EC 3.6.3.24
   ATP [cytosol] + H2O [cytosol] + Nickel [cytosol] -> ADP [cytosol] + H+ [cytosol] + Phosphate [cytosol] + Nickel [periplasm]
   Genes: WP_067628916.1 or WP_083946807.1

19. Nickle (Ni+2) transport out via proton antiport (periplasm)
   Nickel [cytosol] + H+ [periplasm] -> H+ [cytosol] + Nickel [periplasm]
   Genes: WP_067628908.1 or WP_067635578.1

20. NO transport (diffusion)
   Nitric oxide [periplasm] <-> Nitric oxide [cytosol]
   Genes: none (spontaneous)

21. O2 transport via diffusion (periplasm)
   O2 [periplasm] <-> O2 [cytosol]
   Genes: none (spontaneous)

22. Phosphate reversible transport via symport (periplasm)
   H+ [periplasm] + Phosphate [periplasm] <-> H+ [cytosol] + Phosphate [cytosol]
   Genes: WP_083946532.1

23. Salmochelin S4 transport secretion periplasm
   H+ [periplasm] + Salmochelin-S4 [periplasm] -> H+ [cytosol] + Salmochelin-S4 [extracellular space]

24. Sulfate transport in via proton symport (periplasm to cytoplasm)
   H+ [periplasm] + Sulfate [periplasm] -> H+ [cytosol] + Sulfate [cytosol]

25. Cadmium (Cd+2) ABC transporter (periplasm), EC 3.6.3.46
   ATP [cytosol] + Cadmium [cytosol] + H2O [cytosol] -> ADP [cytosol] + H+ [cytosol] + Phosphate [cytosol] + Cadmium [periplasm]
   Genes: WP_067628916.1 or WP_083946807.1

26. Cadmium (+2) transport in via permease (no H+)
   Cadmium [periplasm] -> Cadmium [cytosol]

27. Cadmium (Cd+2) transport out via proton antiport (periplasm)
   Cadmium [cytosol] + H+ [periplasm] -> H+ [cytosol] + Cadmium [periplasm]
   Genes: WP_067628908.1 or WP_067635578.1

28. Iron (II) transport via ABC system (periplasm)
   ATP [cytosol] + H2O [cytosol] + Fe2+ [periplasm] -> ADP [cytosol] + Fe2+ [cytosol] + H+ [cytosol] + Phosphate [cytosol]
   Genes: WP_067641191.1

29. Iron (Fe+2) transport out via proton antiport (periplasm)
   Fe2+ [cytosol] + H+ [periplasm] -> H+ [cytosol] + Fe2+ [periplasm]
   Genes: WP_067628908.1

30. Ferroxidase, EC 1.16.3.1
   4 Fe2+ + 4 H+ + O2 -> 4 Fe3+ + 2 H2O  (periplasm)
   Genes: WP_067635608.1

31. Potassium transport in via proton symport (periplasm)
   H+ [periplasm] + Potassium [periplasm] -> H+ [cytosol] + Potassium [cytosol]
   Genes: WP_067632497.1 or WP_067636445.1

32. Potassium transport out via proton antiport (periplasm)
   Potassium [cytosol] + H+ [periplasm] -> H+ [cytosol] + Potassium [periplasm]
   Genes: WP_067635522.1 or WP_067640508.1

33. Manganese (Mn+2) transport out via proton antiport (periplasm)
   Mn2+ [cytosol] + H+ [periplasm] -> H+ [cytosol] + Mn2+ [periplasm]
   Genes: WP_067628908.1 or WP_067635578.1

34. Manganese Mn2 transport via ABC system periplasm, EC 3.6.3.35
   ATP [cytosol] + H2O [cytosol] + Mn2+ [periplasm] -> ADP [cytosol] + H+ [cytosol] + Mn2+ [cytosol] + Phosphate [cytosol]
   Genes: WP_067631780.1 and WP_083946216.1 and WP_083946342.1

35. Zinc (Zn+2) ABC transporter, efflux (periplasm), EC 3.6.3.5
   ATP [cytosol] + H2O [cytosol] + Zinc [cytosol] -> ADP [cytosol] + H+ [cytosol] + Phosphate [cytosol] + Zinc [periplasm]
   Genes: WP_067628916.1 or WP_083946807.1

36. Zinc (Zn+2) transport via ABC system (periplasm), EC 3.6.3.5
   ATP [cytosol] + H2O [cytosol] + Zinc [periplasm] -> ADP [cytosol] + H+ [cytosol] + Phosphate [cytosol] + Zinc [cytosol]
   Genes: WP_067631780.1 and WP_083946216.1 and WP_083946342.1

37. Zinc (Zn+2) transport out via proton antiport (periplasm)
   Zinc [cytosol] + H+ [periplasm] -> H+ [cytosol] + Zinc [periplasm]
   Genes: WP_067628908.1 or WP_067635578.1

Genes: WP_067628916.1, WP_083946807.1, WP_067628908.1, WP_067635578.1, WP_083946609.1, WP_067635608.1, WP_067634195.1, WP_067640878.1, WP_067641191.1, WP_067632497.1, WP_067636445.1, WP_067635522.1, WP_067640508.1, WP_067637160.1, WP_067637376.1, WP_083946001.1, WP_067631780.1, WP_083946216.1, WP_083946342.1, WP_067628996.1, WP_083946610.1, WP_067634753.1, WP_083946532.1